A KEGG organism pathway
Organism: Paucibacter sp. KCTC 42545 (Prokaryotes > Bacteria > Betaproteobacteria > Roseateles)
Projected from a reference pathway through KEGG orthologs, so not all of it need apply to this organism.
Only part of this genome's gene assignments is listed here.

## Interactions and regulation (reference wiring, genes placed by orthology)
  AT984_07590 [iscS]/AT984_17915 [iscS] activates AT984_03815 [TST].
  AT984_07590 [iscS]/AT984_17915 [iscS] activates AT984_13390 [moeB].

## Genes
  mnmA (AT984_17115): tRNA-specific 2-thiouridylase [K00566; EC 2.8.1.13]
  AT984_03815: 3-mercaptopyruvate sulfurtransferase [K01011; EC 2.8.1.1, 2.8.1.2]
  AT984_11775: molybdenum cofactor biosynthesis protein MoaE [K03635; EC 2.8.1.12]
  moaC (AT984_17370): cyclic pyranopterin monophosphate synthase accessory protein [K03637; EC 4.6.1.17]
  AT984_11990: cyclic pyranopterin phosphate synthase MoaA [K03639; EC 4.1.99.22]
  AT984_07465: hypothetical protein [K03831; EC 2.7.7.75]
  AT984_07590: cysteine desulfurase [K04487; EC 2.8.1.7]
  AT984_17915: cysteine desulfurase [K04487; EC 2.8.1.7]
  AT984_13390: molybdopterin biosynthesis protein MoeB [K21029; EC 2.7.7.80]

The pathway described above: Sulfur relay system - Paucibacter sp. KCTC 42545
KEGG pathway pkt04122
Class: Genetic Information Processing > Folding, sorting and degradation

Ubiquitin and ubiquitin-like proteins (Ubls) are signalling messengers that control many cellular functions, such as cell proliferation, apoptosis, and DNA repair. It is suggested that Ub-protein modification evolved from prokaryotic sulfurtransfer systems. Molybdenum cofactor (Moco) and thiamin are sulfur-containing cofactors whose biosynthesis includes a key sulfur transfer step that uses unique sulfur carrier proteins, MoaD and ThiS. Ubiquitin, MoaD, and ThiS are all structurally related proteins whose C-termini are activated through adenylation by homologous E1-like enzymes. s2T biosynthesis may share similar chemistry with Moco and thiamin synthesis. In Saccharomyces cerevisiae, Urm1 and Uba4 function as part of a ubl protein conjugation system, though they have sequence homology to bacterial sulfur-transfer enzymes and the ability to function in sulfur transfer.
